EMBL GEMs Myroides injenensis M09 0166: Amino acids and related molecules
Organism: Myroides injenensis M09 0166
7 reactions and 4 genes.
The model file names no subsystems; reactions are grouped by the subsystem or pathway that their identifiers have in BiGG, VMH, KEGG or MetaCyc, so a group may be only a fragment of its pathway.

- L-Glutamine + 5-[(5-phospho-1-deoxyribulos-1-ylamino)methylideneamino]-1-(5-phosphoribosyl)imidazole-4-carboxamide -> 5-Amino-1-(5-Phospho-D-ribosyl)imidazole-4-carboxamide + D-erythro-1-(Imidazol-4-yl)glycerol 3-phosphate + L-Glutamate + 2 H+ in the cytosol. Imidazole glycerol 3 phosphate synthase (EC 2.4.2.-, 4.1.3.-, 4.3.2.), encoded by WP_010251058.1.
- L-Glutamate + 3-(Imidazol-4-yl)-2-oxopropyl phosphate -> 2-Oxoglutarate + H+ + L-Histidinol phosphate in the cytosol. Histidinol phosphate transaminase (EC 2.6.1.9), encoded by WP_010250897.1.
- Coenzyme A + Nicotinamide adenine dinucleotide + S Methylmalonate semialdehyde -> CO2 + Nicotinamide adenine dinucleotide - reduced + Propanoyl-CoA in the cytosol. Methylmalonate semialdehyde dehydrogenase  acylating, no gene assigned.
- O-Succinyl-L-homoserine + Methanethiol -> H+ + L-Methionine + Succinate in the cytosol. O succinylhomoserine lyase  methanethiol (EC 4.2.99.9), no gene assigned.
- Hydrogen peroxide + L-Methionine -> H2O + L Methionine S oxide in the cytosol. L methionine S oxide reductase  H2O2, encoded by WP_010252490.1.
- Reduced thioredoxin + L Methionine S oxide -> H2O + L-Methionine + Oxidized thioredoxin in the cytosol. L methionine S oxide reductase  trdrd (EC 1.8.4.13, 1.8.4.14), encoded by WP_010252490.1.
- L-Cysteine + H2O -> H+ + Hydrogen sulfide + Ammonium + Pyruvate in the cytosol. Tryptophanase  L cysteine (EC 4.4.1.1, 4.4.1.28, 4.4.1.8), encoded by WP_010249963.1.